A KEGG organism pathway
Organism: Hahella sp. KA22 (Prokaryotes > Bacteria > other Gammaproteobacteria > Hahella)
The steps and any description are KEGG's general ones. This genome's genes are matched to them by orthology.
Only part of this genome's gene assignments is listed here.

Reactions
UDP-3-O-(3-hydroxytetradecanoyl)-D-glucosamine => UDP-2,3-bis(3-hydroxytetradecanoyl)glucosamine. UDP-3-O-(3-hydroxytetradecanoyl)-D-glucosamine + (3R)-3-Hydroxytetradecanoyl-[acyl-carrier protein] <=> UDP-2,3-bis(3-hydroxytetradecanoyl)glucosamine + Acyl-carrier protein (R04550, EC 2.3.1.191). Catalysed by UDP-3-O-[3-hydroxymyristoyl] glucosamine N-acyltransferase: lpxD (ENC22_06845).
UDP-2,3-bis(3-hydroxytetradecanoyl)glucosamine + Lipid X => Lipid A disaccharide. UDP-2,3-bis(3-hydroxytetradecanoyl)glucosamine + Lipid X <=> UDP + Lipid A disaccharide (R04606, EC 2.4.1.182). Catalysed by lipid-A-disaccharide synthase: ENC22_06860.

Other genes on the map
ENC22_04360: glycosyltransferase [K02840; EC 2.4.1.-]
waaC (ENC22_04350): lipopolysaccharide heptosyltransferase I [K02841; EC 2.4.99.23]
waaF (ENC22_04345): lipopolysaccharide heptosyltransferase II [K02843; EC 2.4.99.24]
rfaQ (ENC22_25360): lipopolysaccharide heptosyltransferase III [K02849; EC 2.4.99.25]

This pathway is Lipopolysaccharide biosynthesis - Hahella sp. KA22.
KEGG pathway hahe00540
Class: Metabolism > Glycan biosynthesis and metabolism
